Thiamine diphosphate biosynthesis in Ileibacterium valens

Class: Cofactor biosynthesis. Proteins placed by automatic annotation (unreviewed entries).

Member: tRNA uracil 4-sulfurtransferase (EC 2.8.1.4). Genes: thiI (BO222_07795, A0A1U7NFC9)
  [ThiI sulfur-carrier protein]-S-sulfanyl-L-cysteine + a uridine in tRNA + 2 reduced [2Fe-2S]-[ferredoxin] + ATP + H(+) = [ThiI sulfur-carrier protein]-L-cysteine + a 4-thiouridine in tRNA + 2 oxidized [2Fe-2S]-[ferredoxin] + AMP + diphosphate [RHEA:24176]
  [ThiS sulfur-carrier protein]-C-terminal Gly-Gly-AMP + S-sulfanyl-L-cysteinyl-[cysteine desulfurase] + AH2 = [ThiS sulfur-carrier protein]-C-terminal-Gly-aminoethanethioate + L-cysteinyl-[cysteine desulfurase] + A + AMP + 2 H(+) [RHEA:43340]
